A KEGG organism pathway
Organism: Halobacillus halophilus (Prokaryotes > Bacteria > Bacilli > Halobacillus)
The steps and any description are KEGG's general ones. This genome's genes are matched to them by orthology.

## Interactions and regulation (reference wiring, genes placed by orthology)
Key: -> activation, -| inhibition, => induced expression, =| repressed expression, --- binding, -+- dissociation, ..> indirect effect, -/- lost interaction, ... state change.
Orthophosphate is linked to HBHAL_3754 [phoR] (relation type not given)
HBHAL_3754 [phoR] -> HBHAL_1572 [phoB1]/HBHAL_3755 [phoB1] (phosphorylation)
HBHAL_1572 [phoB1]/HBHAL_3755 [phoB1] => phoB
HBHAL_4776 [cssR] => mucD
HBHAL_3709 [comP] -> HBHAL_3707 [comA] (phosphorylation)
HBHAL_4091 [degS] -> HBHAL_4090 [degU] (phosphorylation)
Bacitracin/Ramoplanin A2/Vancomycin is linked to HBHAL_2221 [liaS]/HBHAL_4810 [liaS] (relation type not given)
HBHAL_2221 [liaS]/HBHAL_4810 [liaS] -> HBHAL_2222 [liaR]/HBHAL_4809 [liaR] (phosphorylation)
HBHAL_2222 [liaR]/HBHAL_4809 [liaR] => HBHAL_4813 [liaI]; HBHAL_4812 [liaH]; HBHAL_2221 [liaS]/HBHAL_4810 [liaS]; HBHAL_2222 [liaR]/HBHAL_4809 [liaR]
HBHAL_5013 [desK]/HBHAL_5157 [desK] -> HBHAL_5014 [desR]/HBHAL_5156 [desR] (phosphorylation)
HBHAL_5014 [desR]/HBHAL_5156 [desR] => des
Oxygen is linked to HBHAL_3328 [resE] (relation type not given)
HBHAL_3328 [resE] -> HBHAL_3329 [resD] (phosphorylation)
HBHAL_3329 [resD] => ctaA
HBHAL_5119 [vicK] -> HBHAL_1861 [vicR]/HBHAL_5120 [vicR] (phosphorylation)
Oxygen is linked to HBHAL_4960 [nreB]/HBHAL_4963 [nreB] (relation type not given)
HBHAL_4960 [nreB]/HBHAL_4963 [nreB] -> HBHAL_4962 [nreC] (phosphorylation)
HBHAL_4962 [nreC] => nreA; HBHAL_4960 [nreB]/HBHAL_4963 [nreB]; HBHAL_4962 [nreC]
Bacitracin is linked to HBHAL_5022 [bceS] (relation type not given)
HBHAL_5022 [bceS] -> HBHAL_5021 [bceR] (phosphorylation)
HBHAL_5021 [bceR] => HBHAL_5023 [bceA]; HBHAL_5024 [bceB]
the complex of cheA + tlpA/HBHAL_1214 [mcp]/HBHAL_4457 [mcp] + cheW -> cheY; cheV (phosphorylation)
cheR -> tlpA/HBHAL_1214 [mcp]/HBHAL_4457 [mcp] (methylation)
HBHAL_4631 [spo0F] -> HBHAL_3655 [spo0B] (phosphorylation)
HBHAL_3655 [spo0B] -> HBHAL_3466 [spo0A] (phosphorylation)
Succinate/Fumarate is linked to HBHAL_4192 [dctS] (relation type not given)
HBHAL_4192 [dctS] -> HBHAL_4191 [dctR]/HBHAL_4863 [dctR] (phosphorylation)
dctP3/dctP1/dctP2 -> HBHAL_4192 [dctS]
HBHAL_1334 [lytS] -> HBHAL_1335 [lytT] (phosphorylation)
flgM -| sigD

## Genes
HBHAL_3754: two-component sensor histidine kinase [K07636; EC 2.7.13.3]
HBHAL_1572: two-component response regulator, OmpR family protein [K07658]
HBHAL_3755: two-component response regulator [K07658]
phoB (HBHAL_1557): alkaline phosphatase [K01077; EC 3.1.3.1]
HBHAL_3532: ABC-type transport system extracellular binding protein (probable substrate phosphate) [K02040]
HBHAL_4776: two-component response regulator [K07770]
mucD (HBHAL_2127): S7 family peptidase [K04771; EC 3.4.21.107]
fliC (HBHAL_2407): flagellin [K02406]
sigD (HBHAL_3060): RNA polymerase sigma factor SigD [K02405]
motP (HBHAL_3809): flagellar motor protein MotP [K02556]
HBHAL_3328: two-component sensor histidine kinase [K07651; EC 2.7.13.3]
HBHAL_3329: two-component response regulator [K07775]
ctaA (HBHAL_4053): heme A synthase [K02259; EC 1.17.99.9]
HBHAL_5119: two-component sensor histidine kinase [K07652; EC 2.7.13.3]
HBHAL_1861: two-component response regulator [K07668]
HBHAL_5120: two-component response regulator [K07668]
dnaA (HBHAL_1001): chromosomal replication initiation protein [K02313]
HBHAL_5022: two-component sensor histidine kinase [K11629; EC 2.7.13.3]
HBHAL_5021: two-component response regulator [K11630]
HBHAL_5023: ABC-type transport system ATP-binding protein [K11631]
HBHAL_5024: ABC-type transport system permease protein [K11632]
yodJ (HBHAL_2179): D-alanyl-D-alanine carboxypeptidase [K07260; EC 3.4.17.14]
kapB (HBHAL_3892): kinase-associated protein KapB [K06347]
HBHAL_4631: two-component response regulator [K02490]
HBHAL_3655: putative sporulation initiation phosphotransferase [K06375; EC 2.7.-.-]
HBHAL_3466: two-component response regulator [K07699]
HBHAL_4192: two-component sensor histidine kinase [K11691; EC 2.7.13.3]
HBHAL_4191: two-component response regulator [K11692]
HBHAL_4863: two-component response regulator [K11692]
HBHAL_3767: malate dehydrogenase (oxaloacetate-decarboxylating) [K00027; EC 1.1.1.38]
HBHAL_1334: two-component sensor histidine kinase [K07704; EC 2.7.13.3]
HBHAL_1335: two-component response regulator, LytT family protein [K07705]
HBHAL_4154: MFS-type transporter (probable function oxalate/formate antiporter) [K08177]
HBHAL_4080: carbon storage regulator homolog [K03563]
HBHAL_3709: homolog to comP protein N-terminal domain [K07680; EC 2.7.13.3]
HBHAL_3707: two-component response regulator [K07691]
HBHAL_4091: two-component sensor histidine kinase [K07777; EC 2.7.13.3]
HBHAL_4090: two-component response regulator [K07692]
HBHAL_5013: two-component sensor histidine kinase [K07778; EC 2.7.13.3]
HBHAL_5157: two-component sensor histidine kinase [K07778; EC 2.7.13.3]
HBHAL_5014: two-component response regulator [K07693]
HBHAL_5156: two-component response regulator [K07693]
des (HBHAL_5012): delta5 acyl-lipid desaturase [K10255; EC 1.14.19.23, 1.14.19.45]
HBHAL_2221: two-component sensor histidine kinase [K11617; EC 2.7.13.3]
HBHAL_4810: two-component sensor histidine kinase [K11617; EC 2.7.13.3]
HBHAL_2222: two-component response regulator [K11618]
HBHAL_4809: two-component response regulator [K11618]
HBHAL_4813: hypothetical protein [K11619]
HBHAL_4812: hypothetical protein [K11620]
HBHAL_2220: conserved hypothetical protein [K11622]
HBHAL_4811: conserved hypothetical protein [K11622]
HBHAL_4960: two-component sensor histidine kinase [K07683; EC 2.7.13.3]
HBHAL_4963: homolog to histidine kinase dimerisation domain [K07683; EC 2.7.13.3]
HBHAL_4962: two-component response regulator [K07696]
nreA (HBHAL_4961): hypothetical protein [K10851]
glnA2 (HBHAL_2741): glutamine synthetase [K01915; EC 6.3.1.2]
glnA1 (HBHAL_3128): glutamine synthetase [K01915; EC 6.3.1.2]
atoD (HBHAL_4176): CoA-transferase subunit A [K01034; EC 2.8.3.8, 2.8.3.9]
atoA (HBHAL_4175): CoA-transferase subunit B [K01035; EC 2.8.3.8, 2.8.3.9]
HBHAL_4244: putative short-chain fatty acid transporter [K02106]
HBHAL_1530: acetyl-CoA acetyltransferase [K00626; EC 2.3.1.9]
HBHAL_1543: acetyl-CoA acetyltransferase [K00626; EC 2.3.1.9]
HBHAL_4642: acetyl-CoA acetyltransferase [K00626; EC 2.3.1.9]
sigL (HBHAL_4986): RNA polymerase sigma factor SigL [K03092]
cheR (HBHAL_3280): chemotaxis protein methyltransferase [K00575; EC 2.1.1.80]
HBHAL_1214: methyl-accepting chemotaxis protein [K03406]
tlpA (HBHAL_2566): methyl-accepting chemotaxis protein [K03406]
HBHAL_4457: methyl-accepting chemotaxis protein [K03406]
cheW (HBHAL_3057): chemotaxis protein CheW [K03408]
cheA (HBHAL_3056): chemotaxis protein CheA [K03407; EC 2.7.13.3]
cheY (HBHAL_3046): chemotaxis protein CheY [K03413]
cheV (HBHAL_2780): chemotaxis protein CheV [K03415]
dctP3 (HBHAL_4193): probable TRAP-T type transporter subunit DctP [K11688]
dctP1 (HBHAL_4405): TRAP-T type transporter subunit DctP [K11688]
dctP2 (HBHAL_4751): TRAP-T type transporter subunit DctP [K11688]
dctQ1 (HBHAL_4404): TRAP-T type transporter subunit DctQ [K11689]
dctQ2 (HBHAL_4753): TRAP-T type transporter subunit DctQ [K11689]
dctM1 (HBHAL_4403): TRAP-T type transporter subunit DctM [K11690]
dctM2 (HBHAL_4752): TRAP-T type transporter subunit DctM [K11690]
glsA1 (HBHAL_1232): glutaminase [K01425; EC 3.5.1.2]
glsA2 (HBHAL_2829): glutaminase [K01425; EC 3.5.1.2]
ythA (HBHAL_1234): cytochrome d ubiquinol oxidase subunit I [K00425; EC 7.1.1.7]
cydA (HBHAL_2799): cytochrome d ubiquinol oxidase subunit I [K00425; EC 7.1.1.7]
ythB (HBHAL_1233): cytochrome d ubiquinol oxidase subunit II [K00426; EC 7.1.1.7]
cydB (HBHAL_2800): cytochrome d ubiquinol oxidase subunit II [K00426; EC 7.1.1.7]
HBHAL_1844: protein-tyrosine-phosphatase [K25307; EC 3.1.3.48]
mnaA (HBHAL_4606): UDP-N-acetylglucosamine 2-epimerase [K01791; EC 5.1.3.14]
HBHAL_4426: UDP-N-acetyl-D-mannosamine dehydrogenase [K02472; EC 1.1.1.336]
HBHAL_4469: UDP-glucose/GDP-mannose dehydrogenase [K02472; EC 1.1.1.336]
flgM (HBHAL_4086): anti-sigma factor repressor of sigma-D-dependent transcription [K02398]

The pathway described above: Two-component system - Halobacillus halophilus
KEGG pathway hhd02020
Class: Environmental Information Processing > Signal transduction
